7,8-dihydroneopterin triphosphate biosynthesis in Thermoproteus tenax Kra 1

Class: Cofactor biosynthesis. Proteins placed by automatic annotation (unreviewed entries).

Other members. Genes: folE (TTX_1463, G4RKJ8)
